# Solute transport > channels > MCU calcium uniporter complex > regulator component MICU

Organism: Zostera marina
Source: MapMan bin assignment (PLAZA 5.0)

Genes assigned to this bin (2):
- Zosma01g32460
- Zosma04g24880

Identifier: 24.3.15.2
Parent bin: Solute transport > channels > MCU calcium uniporter complex
